L-cysteine biosynthesis in Paenarthrobacter aurescens

Class: Amino-acid biosynthesis. Proteins placed by automatic annotation (unreviewed entries).

Sub-pathway: L-cysteine from L-homocysteine and L-serine
Step 1 of 2: cystathionine beta-synthase (EC 4.2.1.22). Genes: AAU01_07570 (A0A4Y3N8S3)
  L-homocysteine + L-serine = L,L-cystathionine + H2O [RHEA:10112]
